EMBL GEMs Micromonospora auratinigra DSM 44815: Mannan Metabolism
Organism: Micromonospora auratinigra DSM 44815
9 reactions and 3 genes.
The model file names no subsystems; reactions are grouped by the subsystem or pathway that their identifiers have in BiGG, VMH, KEGG or MetaCyc, so a group may be only a fragment of its pathway.

1. Hydrolysis of galactomannan (extracellular)
   149 H2O + Galactomannan (n=600 repeat units mannose, alpha-1,4 man) -> 150 Galactomannan(n=4 repeat units mannose, alpha-1,4 man)  (extracellular space)
   Genes: WP_091671519.1

2. Hydrolysis of galactomannan (extracellular)
   99 H2O + Galactomannan (n=600 repeat units mannose, alpha-1,4 man) -> 100 Galactomannan(n=6 repeat units mannose, alpha-1,4 man)  (extracellular space)
   Genes: WP_091671519.1

3. Hydrolysis of galactomannan (extracellular)
   124 H2O + Galactomannan (n=600 repeat units mannose, alpha-1,4 man) -> 75 Galactomannan(n=4 repeat units mannose, alpha-1,4 man) + 50 Galactomannan(n=6 repeat units mannose, alpha-1,4 man)  (extracellular space)
   Genes: WP_091671519.1

4. Hydrolysis of glucomannan (extracellular)
   149 H2O + Glucomannan (n=600 repeat units, glc beta-1,4 man) -> 150 Glucomannan (n=4 repeat units, glc beta-1,4 man)  (extracellular space)
   Genes: WP_091664603.1 and WP_091671519.1

5. Hydrolysis of glucomannan (extracellular)
   99 H2O + Glucomannan (n=600 repeat units, glc beta-1,4 man) -> 100 Glucomannan (n=6 repeat units, glc beta-1,4 man)  (extracellular space)
   Genes: WP_091664603.1 and WP_091671519.1

6. Hydrolysis of glucomannan (extracellular)
   124 H2O + Glucomannan (n=600 repeat units, glc beta-1,4 man) -> 75 Glucomannan (n=4 repeat units, glc beta-1,4 man) + 50 Glucomannan (n=6 repeat units, glc beta-1,4 man)  (extracellular space)
   Genes: WP_091664603.1 and WP_091671519.1

7. Mannase
   H2O + Mannotetraose -> D-Mannose + Mannotriose (beta-1,4)  (cytosol)
   Genes: WP_091671517.1

8. Mannase
   H2O + Mannotriose (beta-1,4) -> D-Mannose + Mannobiose (beta-1,4)  (cytosol)
   Genes: WP_091671517.1

9. Mannase
   H2O + Mannobiose (beta-1,4) -> 2 D-Mannose  (cytosol)
   Genes: WP_091671517.1

Genes: WP_091671519.1, WP_091664603.1, WP_091671517.1